(R,R)-butane-2,3-diol biosynthesis in Furfurilactobacillus rossiae DSM 15814

Class: Polyol metabolism. Proteins placed by automatic annotation (unreviewed entries).

Sub-pathway: (R,R)-butane-2,3-diol from pyruvate
Step 2 of 3: acetolactate decarboxylase (EC 4.1.1.5). Genes: FD35_GL002243 (A0A0R1RIN4)
  (2S)-2-acetolactate + H(+) = (R)-acetoin + CO2 [RHEA:21580]
